Secondary metabolism > phenolics
Zostera marina, MapMan bin assignment (PLAZA 5.0)

Identifier: 9.2
Parent bin: Secondary metabolism
Child terms with annotated genes: Secondary metabolism > phenolics > p-coumaroyl-CoA biosynthesis (16); Secondary metabolism > phenolics > flavonoid biosynthesis (41)

Secondary metabolism > phenolics > p-coumaroyl-CoA biosynthesis (16):
Zosma02g22230, Zosma02g02560, Zosma04g25330, Zosma05g22940, Zosma05g01740, Zosma06g17580, Zosma06g17630, Zosma05g29470, Zosma03g22300, Zosma05g07260, Zosma01g07760, Zosma02g16770, Zosma06g02390, Zosma01g00600, Zosma01g18060, Zosma01g00360

Secondary metabolism > phenolics > flavonoid biosynthesis (41):
Zosma01g00590, Zosma01g02080, Zosma01g20730, Zosma01g25800, Zosma01g25830, Zosma01g25840, Zosma01g25850, Zosma01g25890, Zosma01g25910, Zosma01g29800, Zosma01g31750, Zosma01g31820, Zosma01g41570, Zosma02g06370, Zosma02g24310, Zosma03g03480, Zosma03g04000, Zosma03g27410, Zosma03g32500, Zosma04g01940, Zosma04g08680, Zosma04g12220, Zosma04g18610, Zosma04g18620, Zosma05g04560,
Zosma05g07150, Zosma05g11950, Zosma05g20900, Zosma05g20920, Zosma05g33590, Zosma06g03850, Zosma06g06410, Zosma06g08180, Zosma06g19680, Zosma06g20310, Zosma06g20330, Zosma06g20350, Zosma06g20370, Zosma06g20380, Zosma06g20400, Zosma06g21110
